Nitrogen metabolism in Pieris macdunnoughi

Class: Energy metabolism. Proteins placed by automatic annotation (unreviewed entries).

Member: glutamate synthase (NADH) (EC 1.4.1.14). Genes: PMACD_LOCUS11564 (A0A821V9M4)
  2 L-glutamate + NAD(+) = L-glutamine + 2-oxoglutarate + NADH + H(+) [RHEA:13753]
